# Phytohormone action > jasmonic acid > biosynthesis > allene oxidase synthase (AOS)

Organism: Lactuca sativa
Source: MapMan bin assignment (PLAZA 5.0)

Genes assigned to this bin (7):
- Lsat_1_v5_gn_1_19560
- Lsat_1_v5_gn_3_26481
- Lsat_1_v5_gn_4_122621
- Lsat_1_v5_gn_4_122741
- Lsat_1_v5_gn_5_117261
- Lsat_1_v5_gn_5_117301
- Lsat_1_v5_gn_7_88460

Identifier: 11.7.1.3
Parent bin: Phytohormone action > jasmonic acid > biosynthesis
